Acetoin degradation in Phytohabitans suffuscus

Class: Ketone degradation. Proteins placed by automatic annotation (unreviewed entries).

Other members. Genes: acuC (Psuf_051390, A0A6F8YP54)
